# Cyanoamino acid metabolism - Vibrio tapetis subsp. tapetis
KEGG pathway vta00460
Organism: Vibrio tapetis subsp. tapetis (Prokaryotes > Bacteria > other Gammaproteobacteria > Vibrio)
Projected from a reference pathway through KEGG orthologs, so not all of it need apply to this organism.
Class: Metabolism > Metabolism of other amino acids

## Reactions
L-Asparagine => L-Aspartate. L-Asparagine + H2O <=> L-Aspartate + Ammonia (R00485, EC 3.5.1.1). Catalysed by L-asparaginase: ansA (A2089).
3-Cyano-L-alanine => gamma-Glutamyl-beta-cyanoalanine. 3-Cyano-L-alanine + L-Glutamate <=> gamma-Glutamyl-beta-cyanoalanine + H2O (R03970, EC 2.3.2.2). Catalysed by gamma-glutamyltranspeptidase / glutathione hydrolase: A1868.
3-Aminopropiononitrile => gamma-Glutamyl-beta-aminopropiononitrile. 3-Aminopropiononitrile + L-Glutamate <=> gamma-Glutamyl-beta-aminopropiononitrile + H2O (R03971, EC 2.3.2.2). Catalysed by gamma-glutamyltranspeptidase / glutathione hydrolase: A1868.
Dhurrin => (S)-4-Hydroxymandelonitrile. Dhurrin + H2O <=> (S)-4-Hydroxymandelonitrile + beta-D-Glucose (R10035, EC 3.2.1.21). Catalysed by beta-glucosidase: B1619, B0999.
Glycine <=> L-Serine. 5,10-Methylenetetrahydrofolate + Glycine + H2O <=> Tetrahydrofolate + L-Serine (R00945, EC 2.1.2.1). Catalysed by glycine hydroxymethyltransferase: glyA (A1449), glyA (B1555).
Prunasin => Mandelonitrile. Prunasin + H2O <=> Mandelonitrile + D-Glucose (R02558, EC 3.2.1.21). Catalysed by beta-glucosidase: B1619, B0999.
Amygdalin => Prunasin. Prunasin + D-Glucose <=> Amygdalin + H2O (R02985, EC 3.2.1.21). Catalysed by beta-glucosidase: B1619, B0999.
Lotaustralin => (2R)-2-Hydroxy-2-methylbutanenitrile. Lotaustralin + H2O <=> (2R)-2-Hydroxy-2-methylbutanenitrile + beta-D-Glucose (R10039, EC 3.2.1.21). Catalysed by beta-glucosidase: B1619, B0999.
Linamarin => Acetone cyanohydrin. Linamarin + H2O <=> Acetone cyanohydrin + beta-D-Glucose (R10040, EC 3.2.1.21). Catalysed by beta-glucosidase: B1619, B0999.
